# RNA biosynthesis > transcriptional regulation > phosphatase-type transcription factor (DBP)

Organism: Micromonas commoda
Source: MapMan bin assignment (PLAZA 5.0)

Genes assigned to this bin (1):
- MCO11G358

Identifier: 15.5.36
Parent bin: RNA biosynthesis > transcriptional regulation
